Uroporphyrinogen-III synthase (Uroporphyrinogen III synthase, UROS, UniProt F6QDV4)

Organism: Bos taurus

Reactions catalysed
Hydroxymethylbilane => Uroporphyrinogen III + Water